Organism: Deinococcus gobiensis I-0. Proteins placed by automatic annotation (unreviewed entries).

Sub-pathway: glutaryl-CoA from L-lysine
Step 6 of 6: dihydrolipoyllysine-residue succinyltransferase (EC 2.3.1.61). Genes: sucB (DGo_CA0118, H8GST9)
  N(6)-[(R)-dihydrolipoyl]-L-lysyl-[protein] + succinyl-CoA = N(6)-[(R)-S(8)-succinyldihydrolipoyl]-L-lysyl-[protein] + CoA [RHEA:15213]

Pathway: L-lysine degradation via saccharopine pathway (amino-acid degradation) in Deinococcus gobiensis I-0.
